Photosynthesis > calvin cycle > ribulose-1,5-bisphosphat carboxylase/oxygenase (RuBisCo) activity > RuBisCo regulation > xylulose-1,5-bisphosphate phosphatase (CbbY)
Zea mays, MapMan bin assignment (PLAZA 5.0)

Identifier: 1.2.1.3.3
Parent bin: Photosynthesis > calvin cycle > ribulose-1,5-bisphosphat carboxylase/oxygenase (RuBisCo) activity > RuBisCo regulation

Genes assigned to this bin (1):
- LOC100193468 (uncharacterized LOC100193468)
